Pathway: Thiamine metabolism - Thiomicrospira sp. S5
KEGG pathway thio00730
Organism: Thiomicrospira sp. S5 (Prokaryotes > Bacteria > other Gammaproteobacteria > Thiomicrospira)
Derived from the reference map by orthology, which does not show that the pathway is active here.
Class: Metabolism > Metabolism of cofactors and vitamins

[Thiamine biosynthesis, prokaryotes, AIR (+ DXP/glycine) => TMP/TPP (module M00895, partly present)]
1) Sulfur-carrier protein => Adenylyl-[sulfur-carrier protein]. Reaction R07459. No gene is listed for this step.
2) Adenylyl-[sulfur-carrier protein] => Thiocarboxy-[sulfur-carrier protein]. [Enzyme]-S-sulfanylcysteine + Adenylyl-[sulfur-carrier protein] + Reduced acceptor <=> AMP + Thiocarboxy-[sulfur-carrier protein] + [Enzyme]-cysteine + Acceptor (R07461, EC 2.8.1.4). Catalysed by tRNA uracil 4-sulfurtransferase: AYJ59_05905.
3) New starting compound: Glycine => Iminoglycine. Glycine + Oxygen <=> Iminoglycine + Hydrogen peroxide (R07463, EC 1.4.3.19). Catalysed by glycine oxidase: AYJ59_12585.
4) 1-Deoxy-D-xylulose 5-phosphate + Iminoglycine + Thiocarboxy-[sulfur-carrier protein] => 2-[(2R,5Z)-2-Carboxy-4-methylthiazol-5(2H)-ylidene]ethyl phosphate. 1-Deoxy-D-xylulose 5-phosphate + Iminoglycine + Thiocarboxy-[sulfur-carrier protein] <=> 2-[(2R,5Z)-2-Carboxy-4-methylthiazol-5(2H)-ylidene]ethyl phosphate + Sulfur-carrier protein + 2 H2O (R10247, EC 2.8.1.10). Catalysed by thiazole synthase: AYJ59_12595.
5) 2-[(2R,5Z)-2-Carboxy-4-methylthiazol-5(2H)-ylidene]ethyl phosphate => 2-(2-Carboxy-4-methylthiazol-5-yl)ethyl phosphate. Reaction R09977. No gene is listed for this step.
6) New starting compound: Aminoimidazole ribotide => 4-Amino-2-methyl-5-(phosphooxymethyl)pyrimidine. Aminoimidazole ribotide + S-Adenosyl-L-methionine <=> 4-Amino-2-methyl-5-(phosphooxymethyl)pyrimidine + 5'-Deoxyadenosine + L-Methionine + Formate + CO (R03472, EC 4.1.99.17). Catalysed by phosphomethylpyrimidine synthase: AYJ59_12580.
7) 4-Amino-2-methyl-5-(phosphooxymethyl)pyrimidine => 4-Amino-5-hydroxymethyl-2-methylpyrimidine diphosphate. Reaction R04509. No gene is listed for this step.
8) 4-Amino-5-hydroxymethyl-2-methylpyrimidine diphosphate + 2-(2-Carboxy-4-methylthiazol-5-yl)ethyl phosphate => Thiamin monophosphate. 4-Amino-5-hydroxymethyl-2-methylpyrimidine diphosphate + 2-(2-Carboxy-4-methylthiazol-5-yl)ethyl phosphate <=> Thiamin monophosphate + Diphosphate + CO2 (R10712, EC 2.5.1.3). Catalysed by thiamine-phosphate pyrophosphorylase: AYJ59_12600.
9) Thiamin monophosphate => Thiamin diphosphate. ATP + Thiamin monophosphate <=> ADP + Thiamin diphosphate (R00617, EC 2.7.4.16). Catalysed by thiamine-monophosphate kinase: AYJ59_06345.

[Further reactions]
* Thiamin monophosphate => Thiamine. Thiamin monophosphate + H2O <=> Thiamine + Orthophosphate (R02135, EC 3.1.3.100). Catalysed by ribosome biogenesis GTPase / thiamine phosphate phosphatase: AYJ59_00375, AYJ59_09990.
* 4-Amino-5-hydroxymethyl-2-methylpyrimidine diphosphate + 4-Methyl-5-(2-phosphooxyethyl)thiazole => Thiamin monophosphate. 4-Amino-5-hydroxymethyl-2-methylpyrimidine diphosphate + 4-Methyl-5-(2-phosphooxyethyl)thiazole <=> Diphosphate + Thiamin monophosphate (R03223, EC 2.5.1.3). Catalysed by thiamine-phosphate pyrophosphorylase: AYJ59_12600.
* Thiamin diphosphate => Thiamin monophosphate. Thiamin diphosphate + H2O <=> Thiamin monophosphate + Orthophosphate (R00615, EC 3.6.1.-). Catalysed by ribosome biogenesis GTPase / thiamine phosphate phosphatase: AYJ59_00375, AYJ59_09990.
* Thiamin diphosphate => Thiamin triphosphate. Thiamin diphosphate + ADP <=> Thiamin triphosphate + AMP (R11319, EC 2.7.4.3). Catalysed by adenylate kinase: AYJ59_01695.
